Purine salvage in Syntrophobotulus glycolicus DSM 8271

Genome GCF_000190635.1 (Clostridia); 3 of 5 orthologous groups present.

- XapA, Purine nucleoside phosphorylase (COG0005; EC 2.4.2.1): SGLY_RS09300 (WP_013625034.1, 279 aa)
- Apt, Adenine/guanine phosphoribosyltransferases (COG0503; EC 2.4.2.7): SGLY_RS00975 (WP_013623434.1, 271 aa)
- HptA, Hypoxanthine-guanine phosphoribosyltransferase (COG0634; EC 2.4.2.8): SGLY_RS13405 (WP_013625765.1, 181 aa)
Not found in this genome: DeoD (COG0813), Hpt1 (COG2236)
